A KEGG organism pathway
Organism: Chondrinema litorale (Prokaryotes > Bacteria > Bacteroidota > Chondrinema)
Genes are placed on KEGG's reference pathway by orthology. The organism may not use every step.

Reaction sequence 1:
(1) L-Aspartate => Iminoaspartate. L-Aspartate + Oxygen <=> Iminoaspartate + Hydrogen peroxide (R00481, EC 1.4.3.16). Catalysed by L-aspartate oxidase: nadB (OQ292_20870).
(2) Iminoaspartate => Quinolinate. Quinolinate + 2 H2O + Orthophosphate <=> Iminoaspartate + Glycerone phosphate (R04292, EC 2.5.1.72). Catalysed by quinolinate synthase: nadA (OQ292_20875).
(3) Quinolinate => Nicotinate D-ribonucleotide. Nicotinate D-ribonucleotide + Diphosphate + CO2 <=> Quinolinate + 5-Phospho-alpha-D-ribose 1-diphosphate (R03348, EC 2.4.2.19). Catalysed by nicotinate-nucleotide pyrophosphorylase (carboxylating): nadC (OQ292_08215).
(4) Nicotinate D-ribonucleotide <=> Deamino-NAD+. ATP + Nicotinate D-ribonucleotide <=> Diphosphate + Deamino-NAD+ (R03005, EC 2.7.7.18). Catalysed by nicotinate-nucleotide adenylyltransferase: nadD (OQ292_07845).
(5) Deamino-NAD+ => NAD+. ATP + Deamino-NAD+ + L-Glutamine + H2O <=> AMP + Diphosphate + NAD+ + L-Glutamate (R00257, EC 6.3.5.1). Catalysed by NAD+ synthase (glutamine-hydrolysing): nadE (OQ292_11835).

Further reactions:
Nicotinate => 6-Hydroxynicotinate. Nicotinate + H2O + 2 Ferricytochrome <=> 6-Hydroxynicotinate + 2 Ferrocytochrome + 2 H+ (R09473, EC 1.17.2.1). Catalysed by nicotinate dehydrogenase subunit A: OQ292_30215; nicotinate dehydrogenase subunit B: OQ292_30210.
Succinate semialdehyde => Succinate. Succinate semialdehyde + NAD+ + H2O <=> Succinate + NADH + H+ (R00713, EC 1.2.1.16). Catalysed by succinate-semialdehyde dehydrogenase / glutarate-semialdehyde dehydrogenase: OQ292_28660.
Succinate semialdehyde => Succinate. Succinate semialdehyde + NADP+ + H2O <=> Succinate + NADPH + H+ (R00714, EC 1.2.1.16, 1.2.1.79). Catalysed by succinate-semialdehyde dehydrogenase / glutarate-semialdehyde dehydrogenase: OQ292_28660.
Nicotinate D-ribonucleotide <=> Nicotinate. Nicotinate D-ribonucleotide + Diphosphate + ADP + Orthophosphate <=> Nicotinate + 5-Phospho-alpha-D-ribose 1-diphosphate + ATP + H2O + H+ (R01724, EC 6.3.4.21). Catalysed by nicotinate phosphoribosyltransferase: OQ292_06950.
Nicotinate D-ribonucleotide => Nicotinate D-ribonucleoside. Nicotinate D-ribonucleotide + H2O <=> Nicotinate D-ribonucleoside + Orthophosphate (R03346, EC 3.1.3.5). Catalysed by 5'/3'-nucleotidase: surE (OQ292_02415), OQ292_11120.
Nicotinate D-ribonucleoside <=> Nicotinate. Nicotinate D-ribonucleoside + Orthophosphate <=> Nicotinate + alpha-D-Ribose 1-phosphate + H+ (R02295, EC 2.4.2.1). Catalysed by purine-nucleoside phosphorylase: OQ292_07810.
Deamino-NAD+ => Nicotinate D-ribonucleotide. Deamino-NAD+ + H2O <=> AMP + Nicotinate D-ribonucleotide (R03004, EC 3.6.1.22). Catalysed by NAD+ diphosphatase: nudC (OQ292_02375).
Nicotinamide => Nicotinate. Nicotinamide + H2O <=> Nicotinate + Ammonia (R01268, EC 3.5.1.19). Catalysed by nicotinamidase/pyrazinamidase: pncA (OQ292_06050).
NAD+ => Nicotinamide D-ribonucleotide. NAD+ + H2O <=> AMP + Nicotinamide D-ribonucleotide (R00103, EC 3.6.1.22). Catalysed by NAD+ diphosphatase: nudC.
Nicotinamide D-ribonucleotide <=> NAD+. ATP + Nicotinamide D-ribonucleotide <=> Diphosphate + NAD+ (R00137, EC 2.7.7.18). Catalysed by nicotinate-nucleotide adenylyltransferase: nadD.
NAD+ => NADP+. ATP + NAD+ <=> ADP + NADP+ (R00104, EC 2.7.1.23). Catalysed by NAD+ kinase: OQ292_06605.
NAD+ => Nicotinamide. NAD+ + Histone N6-acetyl-L-lysine + H2O <=> Nicotinamide + Histone-L-lysine + O-Acetyl-ADP-ribose + H+ (R10633, EC 2.3.1.286). Catalysed by NAD-dependent protein deacetylase/lipoamidase: OQ292_01985, OQ292_19095.
NAD+ => Nicotinamide. NAD+ + Protein N6-acetyl-L-lysine + H2O <=> Nicotinamide + Protein lysine + O-Acetyl-ADP-ribose + H+ (R10634, EC 2.3.1.286). Catalysed by NAD-dependent protein deacetylase/lipoamidase: OQ292_01985, OQ292_19095.
NAD+ <=> NADP+. NADPH + NAD+ + H+ <=> NADP+ + NADH + H+ (R13176, EC 7.1.1.1). Catalysed by proton-translocating NAD(P)+ transhydrogenase subunit alpha: OQ292_19125, OQ292_19130; proton-translocating NAD(P)+ transhydrogenase subunit beta: OQ292_19120.
Nicotinamide D-ribonucleotide => Nicotinamide-beta-riboside. Nicotinamide D-ribonucleotide + H2O <=> Nicotinamide-beta-riboside + Orthophosphate (R02323, EC 3.1.3.5). Catalysed by 5'/3'-nucleotidase: surE, OQ292_11120.
Nicotinamide-beta-riboside <=> Nicotinamide. Nicotinamide-beta-riboside + Orthophosphate <=> Nicotinamide + alpha-D-Ribose 1-phosphate (R02294, EC 2.4.2.1). Catalysed by purine-nucleoside phosphorylase: OQ292_07810.

The pathway described above: Nicotinate and nicotinamide metabolism - Chondrinema litorale
KEGG pathway clit00760
Class: Metabolism > Metabolism of cofactors and vitamins

Modules complete in this genome:
NAD biosynthesis, aspartate => quinolinate => NAD (M00115)
